Organism: Dioscorea dumetorum
Source: MapMan bin assignment (PLAZA 5.0)

Genes assigned to this bin (1):
- DDU506G0364

MapMan bin: Lipid metabolism > fatty acid biosynthesis > acetyl-CoA generation > malonyl-CoA decarboxylase
Identifier: 5.1.2.4
Parent bin: Lipid metabolism > fatty acid biosynthesis > acetyl-CoA generation
